Galactose metabolism - Bicyclus anynana (squinting bush brown)
KEGG pathway bany00052
Organism: Bicyclus anynana (squinting bush brown) (Eukaryotes > Animals > Insects > Lepidoptera)
Genes are placed on KEGG's reference pathway by orthology. The organism may not use every step.
Class: Metabolism > Carbohydrate metabolism

Galactose degradation, Leloir pathway, galactose => alpha-D-glucose-1P (module M00632, complete in this genome)
(1) D-Galactose <=> alpha-D-Galactose (R10619, EC 5.1.3.3). Catalysed by aldose 1-epimerase: 112042892, 112056640.
(2) alpha-D-Galactose => alpha-D-Galactose 1-phosphate. ATP + alpha-D-Galactose <=> ADP + alpha-D-Galactose 1-phosphate (R01092, EC 2.7.1.6). Catalysed by galactokinase: 112048073.
(3) alpha-D-Galactose 1-phosphate + UDP-glucose <=> UDP-alpha-D-galactose + D-Glucose 1-phosphate. UDP-glucose + alpha-D-Galactose 1-phosphate <=> D-Glucose 1-phosphate + UDP-alpha-D-galactose (R00955, EC 2.7.7.12). Catalysed by UDPglucose--hexose-1-phosphate uridylyltransferase: Galt (112054048).
(4) UDP-alpha-D-galactose <=> UDP-glucose. UDP-glucose <=> UDP-alpha-D-galactose (R00291, EC 5.1.3.2). Catalysed by UDP-glucose 4-epimerase: Gale (112051233), 112058011.

Further reactions
- D-Galactose <=> Galactitol. D-Galactose + NADH + H+ <=> Galactitol + NAD+ (R01093, EC 1.1.1.21). Catalysed by aldehyde reductase: 112057205.
- D-Tagatose 6-phosphate <=> D-Tagatose 1,6-bisphosphate. D-Tagatose 6-phosphate + ATP <=> D-Tagatose 1,6-bisphosphate + ADP (R03236, EC 2.7.1.11). Catalysed by 6-phosphofructokinase 1: Pfk (112046902).
- D-Tagatose 6-phosphate <=> D-Tagatose 1,6-bisphosphate. CTP + D-Tagatose 6-phosphate <=> CDP + D-Tagatose 1,6-bisphosphate (R03237, EC 2.7.1.11). Catalysed by 6-phosphofructokinase 1: Pfk.
- D-Tagatose 6-phosphate <=> D-Tagatose 1,6-bisphosphate. UTP + D-Tagatose 6-phosphate <=> UDP + D-Tagatose 1,6-bisphosphate (R03238, EC 2.7.1.11). Catalysed by 6-phosphofructokinase 1: Pfk.
- D-Tagatose 6-phosphate <=> D-Tagatose 1,6-bisphosphate. ITP + D-Tagatose 6-phosphate <=> IDP + D-Tagatose 1,6-bisphosphate (R03239, EC 2.7.1.11). Catalysed by 6-phosphofructokinase 1: Pfk.
- D-Galactose <=> Galactitol. D-Galactose + NADPH + H+ <=> Galactitol + NADP+ (R01095, EC 1.1.1.21). Catalysed by aldehyde reductase: 112057205.
- alpha-D-Glucose <=> alpha-D-Glucose 6-phosphate. ATP + alpha-D-Glucose <=> ADP + alpha-D-Glucose 6-phosphate (R01786, EC 2.7.1.1). Catalysed by hexokinase: Hex-A (112046122), 112047009.
- alpha-D-Glucose 6-phosphate <=> alpha-D-Glucose. alpha-D-Glucose 6-phosphate + H2O <=> alpha-D-Glucose + Orthophosphate (R01788, EC 3.1.3.9). Catalysed by glucose-6-phosphatase: G6P (112051678).
- Sucrose => D-Glucose + D-Fructose. Sucrose + H2O <=> D-Fructose + D-Glucose (R00801, EC 3.2.1.20, 3.2.1.26). Catalysed by alpha-glucosidase: 112045058, 112045059, 112045489, 112045490, 112045491, 112049360, 112057827; beta-fructofuranosidase: 112047613, 112047615; lysosomal alpha-glucosidase: 112046377, 112049706.
- Raffinose => Melibiose. Raffinose + H2O <=> Melibiose + D-Fructose (R02410, EC 3.2.1.26). Catalysed by beta-fructofuranosidase: 112047613, 112047615.
- Stachyose => D-Gal alpha 1->6D-Gal alpha 1->6D-Glucose. Stachyose + H2O <=> D-Gal alpha 1->6D-Gal alpha 1->6D-Glucose + D-Fructose (R03635, EC 3.2.1.26). Catalysed by beta-fructofuranosidase: 112047613, 112047615.
- D-Glucose 1-phosphate <=> UDP-glucose. UTP + D-Glucose 1-phosphate <=> Diphosphate + UDP-glucose (R00289, EC 2.7.7.9). Catalysed by UTP--glucose-1-phosphate uridylyltransferase: UGP (112057705).
- D-Glucose 1-phosphate <=> alpha-D-Glucose 6-phosphate (R00959, EC 5.4.2.2). Catalysed by phosphoglucomutase: Pgm1 (112049213); phosphoglucomutase / phosphopentomutase: Pgm2a (112058491).

Modules complete in this genome
- Galactose degradation, Leloir pathway, galactose => alpha-D-glucose-1P (M00632)
- UDP-Gal biosynthesis, Gal => UDP-Gal (M00554)
